EMBL GEMs Kribbella flavida DSM 17836: Alanine and Aspartate Metabolism
Organism: Kribbella flavida DSM 17836
6 reactions and 10 genes.
The model file names no subsystems; reactions are grouped by the subsystem or pathway that their identifiers have in BiGG, VMH, KEGG or MetaCyc, so a group may be only a fragment of its pathway.

reaction | equation | compartment | EC | gene rule | PMID
Alanine racemase | L-Alanine <=> D-Alanine | cytosol | 5.1.1.1 | WP_012923598.1 | -
D-Amino acid dehydrogenase | D-Alanine + Flavin adenine dinucleotide oxidized + H2O => Flavin adenine dinucleotide reduced + Ammonium + Pyruvate | cytosol | 1.4.99.1 | WP_012920178.1 | -
L-alanine transaminase | 2-Oxoglutarate + L-Alanine <=> L-Glutamate + Pyruvate | cytosol | 2.6.1.2 | WP_012922586.1 | -
Aspartate transaminase | 2-Oxoglutarate + L-Aspartate <=> L-Glutamate + Oxaloacetate | cytosol | 2.6.1.1 | WP_012917737.1 or WP_012919512.1 or WP_012921173.1 or WP_012923728.1 or WP_041289367.1 | -
L-asparaginase | L-Asparagine + H2O => L-Aspartate + Ammonium | cytosol | 3.5.1.38 | WP_012922358.1 | -
L-aspartate oxidase | L-Aspartate + H2O + O2 => Hydrogen peroxide + Ammonium + Oxaloacetate | cytosol | 1.4.3.2 | WP_012923995.1 | -

Genes: WP_012923598.1, WP_012922586.1, WP_012922358.1, WP_012923995.1, WP_012917737.1, WP_012919512.1, WP_012921173.1, WP_012923728.1, WP_041289367.1, WP_012920178.1